Carbohydrate-active enzymes of one genome, by CAZy family (locus or protein name [GenBank protein]).
GlycosylTransferases (GT) in 2 proteins

GTnc (2): SEA_KRISTARAM_110 [AXQ64167.1]; SEA_KRISTARAM_112 [AXQ64169.1]

This is Mycobacterium phage KristaRAM.